Organism: Arabidopsis lyrata
Source: AlyrataCyc enzyme list, placed on PMN pathways by enzyme name (computationally predicted pathway/genome database)

Reaction steps:
1. cyanidin + UDP-α-D-glucose => cyanidin-3-O-β-D-glucoside + UDP + H+ (EC 2.4.1.115)
   no enzyme is linked to this step in the database
2. cyanidin-3-O-β-D-glucoside + UDP-α-D-xylose => cyanidin 3-O-β-D-sambubioside + UDP + H+ (EC 2.4.2.51)
   enzyme: cyanidin 3-O-glucoside 2''-O-xylosyltransferase, encoded by AL6G43060, AL7G25210, AL7G25190, AL6G43040, AL2G19400, AL2G19410, AL8G29160, AL8G29150, AL1G58230, AL8G29130
3. cyanidin 3-O-β-D-sambubioside + (E)-4-coumaroyl-CoA + H+ => cyanidin 3-O-β-D-(p-coumaroyl)-sambubioside + coenzyme A (EC 2.3.1)
   enzyme: cyanidin 3-O-sambubioside 6''-O-p-coumaroyltransferase, encoded by AL1G13000, AL1G13540
4. cyanidin-3-O-β-D-glucoside + (E)-4-coumaroyl-CoA => cyanidin 3-O-β-D-p-coumaroylglucoside + coenzyme A (EC 2.3.1)
   enzyme: cyanidin 3-O-glucoside 6''-O-p-coumaroyltransferase, encoded by AL1G13000, AL1G13540
   follows step 1
5. cyanidin 3-O-β-D-p-coumaroylglucoside + UDP-α-D-xylose => cyanidin 3-O-β-D-(p-coumaroyl)-sambubioside + UDP (EC 2.4.2)
   enzyme: cyanidin 3-O-p-coumaroylglucoside 2-O\"-xylosyltransferase, encoded by AL6G43060, AL7G25210, AL7G25190, AL6G43040, AL2G19400, AL2G19410, AL8G29160, AL8G29150, AL1G58230, AL8G29130
6. cyanidin 3-O-β-D-(p-coumaroyl)-sambubioside + UDP-α-D-glucose => cyanidin 3-O-[2"-O-(xylosyl)-6"-O-(p-coumaroyl) glucoside] 5-O-glucoside + UDP (EC 2.4.1)
   enzyme: cyanidin 3-O-[2\"-O-(xylosyl)-6\"-O-(p-coumaroyl) glucoside] 5-O-glucosyltransferase, encoded by AL7G42320
   follows step 3
7. cyanidin 3-O-[2"-O-(xylosyl)-6"-O-(p-coumaroyl) glucoside] 5-O-glucoside + malonyl-CoA + H+ => cyanidin 3-O-[2"-O-(xylosyl)-6"-O-(p-coumaroyl) glucoside] 5-O-malonylglucoside + coenzyme A (EC 2.3.1)
   enzyme: cyanidin 3-O-[2\"-O-(xylosyl)-6\"-O-(p-coumaroyl) glucoside] 5-O-glucoside malonyltransferase, encoded by AL5G19690
8. cyanidin 3-O-[2"-O-(xylosyl)-6"-O-(p-coumaroyl) glucoside] 5-O-malonylglucoside + 1-O-sinapoyl-β-D-glucose => cyanidin 3-O-[2"-O-(2"'-O-(sinapoyl) xylosyl) 6"-O-(p-coumaroyl) glucoside] 5-O-[6""-O-(malonyl) glucoside + D-glucopyranose (EC 2.3.1)
   enzyme: cyanidin 3-O-[2\"-O-(2\"'-O-(sinapoyl) xylosyl) 6\"-O-(p-coumaroyl) glucoside] 5-O-[6\"\"-O-(malonyl) glucoside] sinapoyltransferase, encoded by AL3G23890, AL3G23900, AL4G12650
9. cyanidin 3-O-[2"-O-(2"'-O-(sinapoyl) xylosyl) 6"-O-(p-coumaroyl) glucoside] 5-O-[6""-O-(malonyl) glucoside + 1-O-sinapoyl-β-D-glucose => cyanidin 3-O-[2"-O-(2"'-O-(sinapoyl) xylosyl) 6"-O-(p-O-(glucosyl)-p-coumaroyl) glucoside] 5-O-[6""-O-(malonyl) glucoside + sinapate + H+ (EC 2.4.1)
   no enzyme is linked to this step in the database

Genes (17): AL6G43060, AL7G25210, AL7G25190, AL6G43040, AL2G19400, AL2G19410, AL8G29160, AL8G29150, AL1G58230, AL8G29130, AL1G13000, AL1G13540, AL7G42320, AL5G19690, AL3G23890, AL3G23900, AL4G12650

Pathway name: anthocyanidin modification (Arabidopsis)

Identifier: PWY-7450
Synonyms: Arabidopsis anthocyanin A11 biosynthesis
Pathway class: Anthocyanin Biosynthesis
Linked pathways: cyanidin -> anthocyanin biosynthesis
Evidence in the reference record: experimental
References: PMID 20035037, 11830144, 15807784, 21899608, 17425720, 17292360, 17600138, 23298714

Summary (from the reference record of this pathway):
The phenylpropanoid biosynthesis (see phenylpropanoid biosynthesis, initial reactions, phenylpropanoid biosynthesis) generates a multitude of compounds involved in structural integrity, plant defense and interactions with the biotic and abiotic environment [PMID 20035037]. It is also the gateway to a number of phenylpropanoid derivatives, for instance flavonoids which fulfill important roles in the reproduction and survival of plants. The model plant Arabidopsis thaliana represents the most thoroughly researched plant in terms of elucidating the biosynthetic routes, enzymes, encoding genes and regulatory aspects of the diverse compound classes originating from the basic phenylpropanoids. Descendants of this compounds, e.g. simple anthocyanins are often further modified by sequential hydroxylation, methylation, glucosylation and acylation which often results in complex anthocyanin structures such as the main anthocyanin found in Arabidopsis, i.e. -O-(2 [PMID 11830144]. Such modifications are discussed as metabolic events which may alter light-absorption properties, stabilize pigments, effect water solubility, lower enzymatic degradation and enhance their bioavailability in diet. The pathway depicted above describes the biosynthetic route of this compound also referred to as A11 according to the classification of [PMID 15807784]. Although the various steps leading to A11 have been enzymatically characterized and the reaction sequence is supported by experimental data certain modifications may still occur in a different order, for instance the xylosylation [PMID 21899608] or early acylation [PMID 17425720] of cyanidin-3-O-β-D-glucoside which is illustrated by the fork in the pathway which eventually merges into the formation of -O-xylosyl) 6. Nevertheless, in general the biosynthetic route to A11 is thought to proceed in a defined order rather than in a network of reactions [PMID 17425720]. Oftentimes enzymes catalyzing modification steps in secondary metabolism are characterized by broad substrate specificity and may not be identifiable through sequence homology which requires variegated approaches including transcriptomics and metabolomics analyses [PMID 17425720, 15807784, 17292360, 15908604]. The xylosylation at C-2" and the coumaryolation at C-6" appear to be the first modifications of cyanidin-3-O-β-D-glucoside because cyanidin 3,5-di-O-β-D-glucoside is not a suitable acceptor for the corresponding cyanidin 2"-xylosyltransferase [PMID 21899608] and cyanidin 6"-coumaroyltransferase [PMID 17425720]. Following the 5-O-glucosylation of -O-xylosyl) 6 [PMID 15807784] malonysation of the 5-Oglucose moiety is next because the cyanidin 5-O-glucoside 6"-O-malonyltransferase (5MaT) does not accept more advanced modified cyanide where the coumaroyl group has been further glucosylated [PMID 17292360]. In vivo experiments with Arabidopsis mutants with a knocked out serine carboxypeptidase-like (SCPL) enzyme that catalyzes sinapoylation indicate that this is the second to last step in the A11 formation [PMID 17600138] which biosynthesis is finalized by an acylglucose dependent anthocyanin glucosyltransferase [PMID 23298714].
